Pathway: Steroid degradation - Gallibacterium salpingitidis
KEGG pathway gss00984
Organism: Gallibacterium salpingitidis (Prokaryotes > Bacteria > other Gammaproteobacteria > Gallibacterium)
The steps and any description are KEGG's general ones. This genome's genes are matched to them by orthology.
Class: Metabolism > Xenobiotics biodegradation and metabolism

[Reactions]
3-[(3aS,4S,5R,7aS)-5-Hydroxy-7a-methyl-1-oxooctahydro-1H-inden-4-yl]-3-oxopropanoyl-CoA => Acetyl-CoA + (3aS,4S,5R,7aS)-5-Hydroxy-7a-methyl-1-oxooctahydro-1H-indene-4-carboxyl-CoA. 3-[(3aS,4S,5R,7aS)-5-Hydroxy-7a-methyl-1-oxooctahydro-1H-inden-4-yl]-3-oxopropanoyl-CoA + CoA <=> (3aS,4S,5R,7aS)-5-Hydroxy-7a-methyl-1-oxooctahydro-1H-indene-4-carboxyl-CoA + Acetyl-CoA (R13479, EC 2.3.1.16). Catalysed by acetyl-CoA acyltransferase: NYR30_10315.
9-Carboxy-6-methyl-3,7-dioxononanoyl-CoA => Acetyl-CoA + 7-Carboxy-4-methyl-5-oxoheptanoyl-CoA. 9-Carboxy-6-methyl-3,7-dioxononanoyl-CoA + CoA <=> 7-Carboxy-4-methyl-5-oxoheptanoyl-CoA + Acetyl-CoA (R13483, EC 2.3.1.16). Catalysed by acetyl-CoA acyltransferase: NYR30_10315.
3,24-Dioxocholest-4-en-26-oyl-CoA => Propanoyl-CoA + 3-Oxochol-4-en-24-oyl-CoA. 3,24-Dioxocholest-4-en-26-oyl-CoA + CoA <=> 3-Oxochol-4-en-24-oyl-CoA + Propanoyl-CoA (R13467, EC 2.3.1.16). Catalysed by acetyl-CoA acyltransferase: NYR30_10315.
3,22-Dioxochol-4-en-24-oyl-CoA => Acetyl-CoA + 3-Oxopregnene-20-carboxyl-CoA. 3,22-Dioxochol-4-en-24-oyl-CoA + CoA <=> 3-Oxopregnene-20-carboxyl-CoA + Acetyl-CoA (R13471, EC 2.3.1.16). Catalysed by acetyl-CoA acyltransferase: NYR30_10315.
